# Protein translocation > peroxisome > importomer translocation system > cargo-receptor docking complex

Organism: Tripterygium wilfordii
Source: MapMan bin assignment (PLAZA 5.0)

Protein translocation > peroxisome > importomer translocation system > cargo-receptor docking complex > component Pex13 (3):
- TWI18G0659
- TWI36G1391
- TWI36G1709

Protein translocation > peroxisome > importomer translocation system > cargo-receptor docking complex > component Pex14 (3):
- TWI14G0242
- TWI31G0970
- TWI39G0937

Identifier: 23.4.1.2
Parent bin: Protein translocation > peroxisome > importomer translocation system
Child terms with annotated genes: Protein translocation > peroxisome > importomer translocation system > cargo-receptor docking complex > component Pex13 (3); Protein translocation > peroxisome > importomer translocation system > cargo-receptor docking complex > component Pex14 (3)
